EMBL GEMs Lactobacillus thailandensis DSM 22698 JCM 13996: Cofactor and Prosthetic Group Biosynthesis
Organism: Lactobacillus thailandensis DSM 22698 JCM 13996
53 reactions and 23 genes.
The model file names no subsystems; reactions are grouped by the subsystem or pathway that their identifiers have in BiGG, VMH, KEGG or MetaCyc, so a group may be only a fragment of its pathway.

1. 4-aminobenzoate synthase, EC 4.1.3.38
   4-amino-4-deoxychorismate => 4-Aminobenzoate + H+ + Pyruvate  (cytosol)
   Genes: WP_082383794.1

2. 1-deoxy-D-xylulose 5-phosphate synthase, EC 2.2.1.7
   Glyceraldehyde 3-phosphate + H+ + Pyruvate => CO2 + 1-deoxy-D-xylulose 5-phosphate  (cytosol)

3. 1-deoxy-D-xylulose reductoisomerase, EC 1.1.1.267
   1-deoxy-D-xylulose 5-phosphate + H+ + Nicotinamide adenine dinucleotide phosphate - reduced => 2-C-methyl-D-erythritol 4-phosphate + Nicotinamide adenine dinucleotide phosphate  (cytosol)

4. 2-C-methyl-D-erythritol 4-phosphate cytidylyltransferase, EC 2.7.7.60
   2-C-methyl-D-erythritol 4-phosphate + CTP + H+ => 4-(cytidine 5'-diphospho)-2-C-methyl-D-erythritol + Diphosphate  (cytosol)

5. 4-(cytidine 5'-diphospho)-2-C-methyl-D-erythritol kinase, EC 2.7.1.148
   4-(cytidine 5'-diphospho)-2-C-methyl-D-erythritol + ATP => 2-phospho-4-(cytidine 5'-diphospho)-2-C-methyl-D-erythritol + ADP + H+  (cytosol)
   Genes: WP_054750139.1

6. 2-C-methyl-D-erythritol 2,4-cyclodiphosphate synthase, EC 4.6.1.12
   2-phospho-4-(cytidine 5'-diphospho)-2-C-methyl-D-erythritol => 2-C-methyl-D-erythritol 2,4-cyclodiphosphate + CMP  (cytosol)

7. 2C-methyl-D-erythritol 2,4 cyclodiphosphate dehydratase
   2-C-methyl-D-erythritol 2,4-cyclodiphosphate + 2 Flavodoxin reduced + H+ => 2 Flavodoxin semi oxidized + 1-hydroxy-2-methyl-2-(E)-butenyl 4-diphosphate + H2O  (cytosol)

8. 1-hydroxy-2-methyl-2-(E)-butenyl 4-diphosphate reductase (dmpp), EC 1.17.1.2
   H+ + 1-hydroxy-2-methyl-2-(E)-butenyl 4-diphosphate + Nicotinamide adenine dinucleotide - reduced => Dimethylallyl diphosphate + H2O + Nicotinamide adenine dinucleotide  (cytosol)
   Genes: WP_056968838.1

9. Dimethylallyltranstransferase, EC 2.5.1.1
   Dimethylallyl diphosphate + Isopentenyl diphosphate => Geranyl diphosphate + Diphosphate  (cytosol)
   Genes: WP_082383793.1

10. Geranyltranstransferase, EC 2.5.1.10
   Geranyl diphosphate + Isopentenyl diphosphate => Farnesyl diphosphate + Diphosphate  (cytosol)
   Genes: WP_082383793.1

11. Heme O synthase, EC 2.5.1.-
   Farnesyl diphosphate + H2O + Protoheme => Heme O + Diphosphate  (cytosol)

12. Octaprenyl pyrophosphate synthase, EC 2.5.1.90
   Farnesyl diphosphate + 5 Isopentenyl diphosphate => All-trans-Octaprenyl diphosphate + 5 Diphosphate  (cytosol)

13. 1,4-dihydroxy-2-naphthoate octaprenyltransferase
   1,4-Dihydroxy-2-naphthoate + All-trans-Octaprenyl diphosphate => 2-Demethylmenaquinone 8 + CO2 + H+ + Diphosphate  (cytosol)

14. Undecaprenyl diphosphate synthase, EC 2.5.1, 2.5.1.31, 2.5.1.
   Farnesyl diphosphate + 8 Isopentenyl diphosphate => 8 Diphosphate + Undecaprenyl diphosphate  (cytosol)

15. 1-hydroxy-2-methyl-2-(E)-butenyl 4-diphosphate reductase (ipdp), EC 1.17.1.2
   H+ + 1-hydroxy-2-methyl-2-(E)-butenyl 4-diphosphate + Nicotinamide adenine dinucleotide - reduced => H2O + Isopentenyl diphosphate + Nicotinamide adenine dinucleotide  (cytosol)
   Genes: WP_056968838.1

16. Thiazole phosphate synthesis
   ATP + Dehydroglycine + 1-deoxy-D-xylulose 5-phosphate + H+ + IscS with bound sulfur + Nicotinamide adenine dinucleotide phosphate - reduced => 4-Methyl-5-(2-phosphoethyl)-thiazole + AMP + CO2 + 2 H2O + IscS sulfur acceptor protein + Nicotinamide adenine dinucleotide phosphate + Diphosphate  (cytosol)

17. Thiamine-phosphate diphosphorylase, EC 2.5.1.3
   2-Methyl-4-amino-5-hydroxymethylpyrimidine diphosphate + 4-Methyl-5-(2-phosphoethyl)-thiazole + H+ => Diphosphate + Thiamin monophosphate  (cytosol)

18. Thiamine-phosphate kinase, EC 2.7.4.16
   ATP + Thiamin monophosphate => ADP + Thiamine diphosphate  (cytosol)

19. ISC Cysteine desulfuration
   L-Cysteine + IscS sulfur acceptor protein => L-Alanine + IscS with bound sulfur  (cytosol)
   Genes: WP_054749304.1

20. Alanine transaminase
   L-Alanine + Pyridoxal 5'-phosphate => Pyridoxamine 5'-phosphate + Pyruvate  (cytosol)
   Genes: WP_082383862.1

21. Hypothetical enyme, EC 3.1.3.74
   H2O + Pyridoxamine 5'-phosphate => Phosphate + Pyridoxamine  (cytosol)
   Genes: WP_054750886.1

22. Pyridoxamine kinase, EC 2.7.1.35
   ATP + Pyridoxamine => ADP + H+ + Pyridoxamine 5'-phosphate  (cytosol)

23. Pyridoxamine 5'-phosphate oxidase, EC 1.4.3.5
   H2O + O2 + Pyridoxamine 5'-phosphate => Hydrogen peroxide + Ammonium + Pyridoxal 5'-phosphate  (cytosol)

24. D-alanine transaminase
   D-Alanine + Pyridoxal 5'-phosphate => Pyridoxamine 5'-phosphate + Pyruvate  (cytosol)
   Genes: WP_082383862.1

25. Dihydrofolate synthase, EC 6.3.2.17
   ATP + Dihydropteroate + L-Glutamate => ADP + 7,8-Dihydrofolate + H+ + Phosphate  (cytosol)
   Genes: WP_054749280.1

26. Dihydrofolate reductase, EC 1.5.1.3
   7,8-Dihydrofolate + H+ + Nicotinamide adenine dinucleotide phosphate - reduced <=> Nicotinamide adenine dinucleotide phosphate + 5,6,7,8-Tetrahydrofolate  (cytosol)

27. Glutathione oxidoreductase, EC 1.8.1.7
   Oxidized glutathione + H+ + Nicotinamide adenine dinucleotide phosphate - reduced <=> 2 Reduced glutathione + Nicotinamide adenine dinucleotide phosphate  (cytosol)

28. GTP cyclohydrolase I, EC 3.5.4.16
   GTP + H2O => 2-Amino-4-hydroxy-6-(erythro-1,2,3-trihydroxypropyl)dihydropteridine triphosphate + Formate + H+  (cytosol)

29. Dihydroneopterin triphosphate pyrophosphatase, EC 3.6.1.67
   2-Amino-4-hydroxy-6-(erythro-1,2,3-trihydroxypropyl)dihydropteridine triphosphate + H2O => Dihydroneopterin monophosphate + H+ + Diphosphate  (cytosol)
   Genes: WP_054750094.1

30. Dihydroneopterin monophosphate dephosphorylase, EC 3.6.1.-
   Dihydroneopterin monophosphate + H2O => Dihydroneopterin + Phosphate  (cytosol)
   Genes: WP_054750094.1

31. GTP diphosphokinase, EC 2.7.6.5
   ATP + GTP => AMP + Guanosine 3'-diphosphate 5'-triphosphate + H+  (cytosol)
   Genes: WP_054749145.1

32. Guanosine 3'-diphosphate 5'-triphosphate 3'-diphosphatase, EC 3.1.7.2
   Guanosine 3'-diphosphate 5'-triphosphate + H2O => GTP + Diphosphate  (cytosol)

33. Hydroxymethylpyrimidine kinase (ATP), EC 2.7.1.49
   4-Amino-5-hydroxymethyl-2-methylpyrimidine + ATP => 4-Amino-2-methyl-5-phosphomethylpyrimidine + ADP + H+  (cytosol)
   Genes: WP_054750769.1

34. Phosphomethylpyrimidine kinase, EC 2.7.4.7
   4-Amino-2-methyl-5-phosphomethylpyrimidine + ATP => 2-Methyl-4-amino-5-hydroxymethylpyrimidine diphosphate + ADP  (cytosol)
   Genes: WP_054750769.1

35. 2-Methyl-4-amino-5-hydroxymethylpyrimidine diphosphatase
   2-Methyl-4-amino-5-hydroxymethylpyrimidine diphosphate + H2O => 4-Amino-2-methyl-5-phosphomethylpyrimidine + H+ + Phosphate  (cytosol)
   Genes: WP_054749745.1 or WP_056969683.1

36. Isochorismate synthase, EC 5.4.4.2
   Chorismate <=> Isochorismate  (cytosol)

37. NAD synthase (nh3), EC 6.3.1.5
   ATP + Deamino-NAD+ + Ammonium => AMP + H+ + Nicotinamide adenine dinucleotide + Diphosphate  (cytosol)

38. Pantetheine-phosphate adenylyltransferase, EC 2.7.7.3
   ATP + H+ + Pantetheine 4'-phosphate => Dephospho-CoA + Diphosphate  (cytosol)
   Genes: WP_054749347.1

39. Dephospho-CoA kinase, EC 2.7.1.24
   ATP + Dephospho-CoA => ADP + Coenzyme A + H+  (cytosol)
   Genes: WP_054749587.1

40. Riboflavin kinase, EC 2.7.1.26
   ATP + Riboflavin => ADP + FMN + H+  (cytosol)

41. FMN adenylyltransferase, EC 2.7.7.2
   ATP + FMN + H+ => Flavin adenine dinucleotide oxidized + Diphosphate  (cytosol)

42. FMN reductase, EC 1.5.1.42
   FMN + H+ + Nicotinamide adenine dinucleotide - reduced => Reduced FMN + Nicotinamide adenine dinucleotide  (cytosol)
   Genes: WP_054750534.1 or WP_082383798.1

43. FMN reductase, EC 1.5.1.39
   FMN + H+ + Nicotinamide adenine dinucleotide phosphate - reduced => Reduced FMN + Nicotinamide adenine dinucleotide phosphate  (cytosol)
   Genes: WP_082383798.1

44. Ribosylnicotinamide kinase, EC 2.7.1.22
   ATP + N Ribosylnicotinamide C11H15N2O5 => ADP + H+ + NMN  (cytosol)
   Genes: WP_054749944.1

45. Nicotinamide-nucleotide adenylyltransferase, EC 2.7.7.18
   ATP + H+ + NMN => Nicotinamide adenine dinucleotide + Diphosphate  (cytosol)
   Genes: WP_054749683.1

46. Nicotinamide-nucleotide amidase, EC 3.5.1.42
   H2O + NMN => Ammonium + Nicotinate D-ribonucleotide  (cytosol)

47. O-succinylbenzoate-CoA synthase, EC 4.2.1.113
   2-Succinyl-6-hydroxy-2,4-cyclohexadiene-1-carboxylate => H2O + O-Succinylbenzoate  (cytosol)
   Genes: WP_082383860.1

48. O-succinylbenzoate-CoA ligase, EC 6.2.1.26
   ATP + Coenzyme A + O-Succinylbenzoate => AMP + Diphosphate + O-Succinylbenzoyl-CoA  (cytosol)
   Genes: WP_054750543.1

49. Naphthoate synthase, EC 4.1.3.36
   O-Succinylbenzoyl-CoA => Coenzyme A + 1,4-Dihydroxy-2-naphthoate  (cytosol)

50. Tyrosine lyase, EC 4.1.99.19
   S-Adenosyl-L-methionine + Nicotinamide adenine dinucleotide phosphate - reduced + L-Tyrosine => P-Cresol + 5'-Deoxyadenosine + Dehydroglycine + H+ + L-Methionine + Nicotinamide adenine dinucleotide phosphate  (cytosol)

51. 5'-deoxyadenosine nuclosidase
   5'-Deoxyadenosine + H2O => 5'-deoxyribose + Adenine  (cytosol)
   Genes: WP_054749303.1

52. Pyridoxine 5-phosphate phosphatase, EC 3.1.3.74
   H2O + Pyridoxine 5'-phosphate => Phosphate + Pyridoxine  (cytosol)
   Genes: WP_054750864.1 or WP_054750886.1

53. Pyridoxine kinase, EC 2.7.1.35
   ATP + Pyridoxine => ADP + H+ + Pyridoxine 5'-phosphate  (cytosol)